Riboflavin biosynthesis in Erythrobacter aureus

Class: Cofactor biosynthesis. Proteins placed by automatic annotation (unreviewed entries).

Sub-pathway: 2-hydroxy-3-oxobutyl phosphate from D-ribulose 5-phosphate
Step 1 of 1: 3,4-dihydroxy-2-butanone-4-phosphate synthase (EC 4.1.99.12). Genes: ribB (DVR09_09480, A0A345YF26)
  D-ribulose 5-phosphate = (2S)-2-hydroxy-3-oxobutyl phosphate + formate + H(+) [RHEA:18457]

Sub-pathway: 5-amino-6-(D-ribitylamino)uracil from GTP
Step 2 of 4: diaminohydroxyphosphoribosylaminopyrimidine deaminase (EC 3.5.4.26); 5-amino-6-(5-phosphoribosylamino)uracil reductase (EC 1.1.1.193). Genes: ribD (DVR09_13915, A0A345YH61)
  2,5-diamino-6-hydroxy-4-(5-phosphoribosylamino)-pyrimidine + H2O + H(+) = 5-amino-6-(5-phospho-D-ribosylamino)uracil + NH4(+) [RHEA:21868]
  5-amino-6-(5-phospho-D-ribitylamino)uracil + NADP(+) = 5-amino-6-(5-phospho-D-ribosylamino)uracil + NADPH + H(+) [RHEA:17845]

Sub-pathway: riboflavin from 2-hydroxy-3-oxobutyl phosphate and 5-amino-6-(D-ribitylamino)uracil
Step 1 of 2: 6,7-dimethyl-8-ribityllumazine synthase (EC 2.5.1.78). Genes: ribH (DVR09_09475, A0A345YF25)
  (2S)-2-hydroxy-3-oxobutyl phosphate + 5-amino-6-(D-ribitylamino)uracil = 6,7-dimethyl-8-(1-D-ribityl)lumazine + phosphate + 2 H2O + H(+) [RHEA:26152]
